CRISPR-Cas system in Methanothermococcus okinawensis IH1

Genome GCF_000179575.2 (Euryarchaeota); 12 of 46 orthologous groups present.

- Cas3, CRISPR-Cas type I system-associated endonuclease/helicase Cas3 (COG1203): METOK_RS00570 (WP_013866298.1, 663 aa)
- Csm5, CRISPR-Cas system type III CSM-effector complex subunit Csm5, RAMP superfamily Cas7 group (COG1332): METOK_RS06565 (WP_013867438.1, 383 aa)
- Csm3, CRISPR-Cas system type III CSM-effector complex subunit Csm3, RAMP superfamily Cas7 group (COG1337): METOK_RS06555 (WP_013867436.1, 242 aa)
- Cas2, CRISPR/Cas system-associated endoribonuclease Cas2 (COG1343): METOK_RS00555 (WP_013866295.1, 87 aa)
- Cas10, CRISPR/Cas system-associated protein Cas10, large subunit of type III CRISPR-Cas systems, contains HD superfamily nuclease domain (COG1353): METOK_RS06545 (WP_013867434.1, 937 aa)
- Csm2, CRISPR-Cas system type III CSM-effector complex small subunit Csm2 (COG1421): METOK_RS06550 (WP_013867435.1, 164 aa)
- Cas4, CRISPR/Cas system-associated exonuclease Cas4, RecB family (COG1468): METOK_RS00565 (WP_013866297.1, 172 aa)
- Cas1, CRISPR-Cas system-associated integrase Cas1 (COG1518): METOK_RS00560 (WP_013866296.1, 321 aa)
- Csm4, CRISPR-Cas system type III CSM-effector complex subunit Csm4, RAMP superfamily Cas5 group (COG1567): METOK_RS06560 (WP_013867437.1, 383 aa)
- Cas6, CRISPR/Cas system endoribonuclease Cas6, RAMP superfamily (COG1583): METOK_RS00550 (WP_013866294.1, 233 aa)
- Cas10d, CRISPR-Cas system type I-D effector complex large subunit Cas10d/Csc3, contains HD superfamily nuclease domain (COG5930): METOK_RS00585 (WP_013866301.1, 849 aa)
- Csc2gr7, CRISPR-Cas system type I-D effector complex subunit Csc2, RAMP superfamily Cas7 group (COG5948): METOK_RS00580 (WP_157198854.1, 343 aa)
Not found in this genome: Cmr4 (COG1336), Cmr1 (COG1367), Csx1 (COG1517), Cmr6 (COG1604), Cas5 (COG1688), Cmr3 (COG1769), Cas7 (COG1857), Cas3 (COG2254), Cmr5 (COG3337), Csa3 (COG3415), Cas9 (COG3513), Cas7 (COG3649), Csm6 (COG4006), Cas4 (COG4343), Cas6a (COG5551), Cas12a (COG5931), Cas3f (COG5932), Cas5f (COG5933), Cas6e (COG5934), Cas6f (COG5935), Cas7f (COG5936), Cas8a4 (COG5937), Cas8b1 (COG5938), Cas8b2 (COG5939), Cas8b3 (COG5940), Cas8c (COG5941), Cas8e (COG5942), Cas8f (COG5943), Cas8g1 (COG5944), Csb1gr7 (COG5945), Csb5gr5 (COG5946), Csc1gr5 (COG5947), Cse2gr11 (COG5949), Csx10gr5 (COG5950)
